AGORA2 Borkfalkia ceftriaxoniphila HDS1380: Beta-alanine metabolism
Organism: Borkfalkia ceftriaxoniphila HDS1380
3 reactions and 1 gene.

1. Aminobutyraldehyde Dehydrogenase, EC 1.2.1.-, 1.2.1.19, 1.2.1.3
   4-Aminobutanal + H2O + NAD+ => 4-Aminobutanoate + 2 H+ + NADH  (cytosol)
   Genes: Candidatus_Borkfalki_ceftriaxoniphila_HDS1380.RAST.CDS.962

2. 4-Aminobutyraldehyde:nad[c]+ oxidoreductase, EC 1.2.1.3
   4-Aminobutanal + H2O + NADP+ <=> 4-Aminobutanoate + 2 H+ + NADPH  (cytosol)
   Genes: Candidatus_Borkfalki_ceftriaxoniphila_HDS1380.RAST.CDS.962

3. Beta-Aminopropion Aldehyde:NAD+ Oxidoreductase
   beta-Aminopropion aldehyde + H2O + NAD+ => beta-alanine + 2 H+ + NADH  (cytosol)
   Genes: Candidatus_Borkfalki_ceftriaxoniphila_HDS1380.RAST.CDS.962